Glycerolipid metabolism - Mycoplasmopsis agalactiae PG2
KEGG pathway maa00561
Organism: Mycoplasmopsis agalactiae PG2 (Prokaryotes > Bacteria > Mycoplasmatota > Mycoplasmopsis)
Genes are placed on KEGG's reference pathway by orthology. The organism may not use every step.
Class: Metabolism > Lipid metabolism

[Reactions]
  1-Acyl-sn-glycerol 3-phosphate => Phosphatidate. Phosphatidate + CoA <=> 1-Acyl-sn-glycerol 3-phosphate + Acyl-CoA (R02241, EC 2.3.1.51). Catalysed by 1-acyl-sn-glycerol-3-phosphate acyltransferase: plsC (MAG7220).
  Glycerol => sn-Glycerol 3-phosphate. ATP + Glycerol <=> ADP + sn-Glycerol 3-phosphate (R00847, EC 2.7.1.30). Catalysed by glycerol kinase: glpK (MAG4470).
  Acyl phosphate + sn-Glycerol 3-phosphate => 1-Acyl-sn-glycerol 3-phosphate. Acyl phosphate + sn-Glycerol 3-phosphate <=> 1-Acyl-sn-glycerol 3-phosphate + Orthophosphate (R12241, EC 2.3.1.275). Catalysed by acyl phosphate:glycerol-3-phosphate acyltransferase: MAG3620.
  Acyl-[acyl-carrier protein] => Acyl phosphate. Acyl-[acyl-carrier protein] + Orthophosphate <=> Acyl phosphate + Acyl-carrier protein (R12240, EC 2.3.1.274). Catalysed by phosphate acyltransferase: plsX (MAG4400).
